Organism: Mus musculus (translated from human by orthology)

Regulation collected from pathway and interaction resources:
Binding partners, no direction known: Cacna1a [InnateDB, Lit-BM-17; PMID 21078624]

Target: Rbm12b1
Identifier: Q80YR9
Protein name: RNA-binding protein 12B-A